A KEGG organism pathway
Organism: Vespula pensylvanica (western yellowjacket) (Eukaryotes > Animals > Insects > Hymenoptera)
Projected from a reference pathway through KEGG orthologs, so not all of it need apply to this organism.

[Reaction sequence 1]
(1) Tetrahydrofolate <=> 5,10-Methylenetetrahydrofolate. 5,10-Methylenetetrahydrofolate + Glycine + H2O <=> Tetrahydrofolate + L-Serine (R00945, EC 2.1.2.1). Catalysed by glycine hydroxymethyltransferase: Shmt (122628748).
(2) 5,10-Methylenetetrahydrofolate <=> 5,10-Methenyltetrahydrofolate. 5,10-Methylenetetrahydrofolate + NADP+ <=> 5,10-Methenyltetrahydrofolate + NADPH (R01220, EC 1.5.1.5). Catalysed by methylenetetrahydrofolate dehydrogenase (NADP+) / methenyltetrahydrofolate cyclohydrolase / formyltetrahydrofolate synthetase: pug (122630025). Alternatively: 5,10-Methylenetetrahydrofolate + NAD+ <=> 5,10-Methenyltetrahydrofolate + NADH (R01218, EC 1.5.1.15). Catalysed by methylenetetrahydrofolate dehydrogenase(NAD+) / 5,10-methenyltetrahydrofolate cyclohydrolase: Nmdmc (122630831).
(3) 5,10-Methenyltetrahydrofolate <=> 10-Formyltetrahydrofolate. 5,10-Methenyltetrahydrofolate + H2O <=> 10-Formyltetrahydrofolate + H+ (R01655, EC 3.5.4.9). Catalysed by methylenetetrahydrofolate dehydrogenase (NADP+) / methenyltetrahydrofolate cyclohydrolase / formyltetrahydrofolate synthetase: pug; methylenetetrahydrofolate dehydrogenase(NAD+) / 5,10-methenyltetrahydrofolate cyclohydrolase: Nmdmc.
(4) 10-Formyltetrahydrofolate <=> Tetrahydrofolate. Tetrahydrofolate + Formate + ATP <=> ADP + Orthophosphate + 10-Formyltetrahydrofolate (R00943, EC 6.3.4.3). Catalysed by methylenetetrahydrofolate dehydrogenase (NADP+) / methenyltetrahydrofolate cyclohydrolase / formyltetrahydrofolate synthetase: pug.

[Reaction sequence 2]
(1) L-Methionine => S-Adenosyl-L-methionine. Orthophosphate + Diphosphate + S-Adenosyl-L-methionine <=> ATP + L-Methionine + H2O (R00177, EC 2.5.1.6). Catalysed by S-adenosylmethionine synthetase: Sam-S (122635461).
(2) S-Adenosyl-L-methionine => S-Adenosyl-L-homocysteine. S-Adenosyl-L-methionine + DNA cytosine <=> S-Adenosyl-L-homocysteine + 5-Methylcytosine in DNA (R04858, EC 2.1.1.37). Catalysed by DNA (cytosine-5)-methyltransferase 1: 122637901; DNA (cytosine-5)-methyltransferase 3: Dnmt3 (122633070).
(3) S-Adenosyl-L-homocysteine => L-Homocysteine. S-Adenosyl-L-homocysteine + H2O <=> Adenosine + L-Homocysteine (R00192, EC 3.13.2.1). Catalysed by adenosylhomocysteinase: 122629812, Ahcy (122635983).
(4) L-Serine + L-Homocysteine => L-Cystathionine. L-Serine + L-Homocysteine <=> L-Cystathionine + H2O (R01290, EC 4.2.1.22). Catalysed by cystathionine beta-synthase: Cbs (122627284).

[Further reactions]
  Sarcosine => Glycine. Sarcosine + Tetrahydrofolate + Electron-transferring flavoprotein <=> Glycine + 5,10-Methylenetetrahydrofolate + Reduced electron-transferring flavoprotein (R00611, EC 1.5.8.3). Catalysed by sarcosine dehydrogenase: 122638164.
  L-Cystathionine => L-Cysteine. L-Cystathionine + H2O <=> L-Cysteine + Ammonia + 2-Oxobutanoate (R01001, EC 4.4.1.1). Catalysed by cystathionine gamma-lyase: Cth (122627824).
  Betaine aldehyde => Betaine. Betaine aldehyde + NAD+ + H2O <=> Betaine + NADH + 2 H+ (R02565, EC 1.2.1.8). Catalysed by aldehyde dehydrogenase family 7 member A1: Aldh7A1 (122631667).
  Betaine aldehyde => Betaine. Betaine aldehyde + NADP+ + H2O <=> Betaine + NADPH + 2 H+ (R02566, EC 1.2.1.8). Catalysed by aldehyde dehydrogenase family 7 member A1: Aldh7A1.
  Tetrahydrofolate <=> 5,10-Methylenetetrahydrofolate. [Protein]-S8-aminomethyldihydrolipoyllysine + Tetrahydrofolate <=> Dihydrolipoylprotein + 5,10-Methylenetetrahydrofolate + Ammonia (R04125, EC 2.1.2.10). Catalysed by glycine cleavage system T protein (aminomethyltransferase): 122632253.
  5,10-Methylenetetrahydrofolate <=> Dihydrofolate. dUMP + 5,10-Methylenetetrahydrofolate <=> Dihydrofolate + dTMP (R02101, EC 2.1.1.45). Catalysed by thymidylate synthase: Ts (122637248).
  Dihydrofolate <=> Tetrahydrofolate. Tetrahydrofolate + NAD+ <=> Dihydrofolate + NADH + H+ (R00936, EC 1.5.1.3). Catalysed by dihydrofolate reductase: Dhfr (122637896).
  Dihydrofolate <=> Tetrahydrofolate. Tetrahydrofolate + NADP+ <=> Dihydrofolate + NADPH + H+ (R00939, EC 1.5.1.3). Catalysed by dihydrofolate reductase: Dhfr.
  5,10-Methenyltetrahydrofolate => Folinic acid. Folinic acid <=> 5,10-Methenyltetrahydrofolate + H2O (R02300, EC 2.1.2.10). Catalysed by glycine cleavage system T protein (aminomethyltransferase): 122632253.
  Folinic acid => 5,10-Methenyltetrahydrofolate. ATP + Folinic acid + H+ <=> ADP + Orthophosphate + 5,10-Methenyltetrahydrofolate (R02301, EC 6.3.3.2). Catalysed by 5-formyltetrahydrofolate cyclo-ligase: Mthfs (122635980).
  5,10-Methenyltetrahydrofolate => Tetrahydrofolate. 5'-Phosphoribosylglycinamide + 5,10-Methenyltetrahydrofolate + H2O <=> 5'-Phosphoribosyl-N-formylglycinamide + Tetrahydrofolate (R04326, EC 2.1.2.2). Catalysed by phosphoribosylamine--glycine ligase / phosphoribosylglycinamide formyltransferase / phosphoribosylformylglycinamidine cyclo-ligase: Gart (122628184).
  10-Formyltetrahydrofolate => Tetrahydrofolate. 10-Formyltetrahydrofolate + NADP+ + H2O <=> Tetrahydrofolate + CO2 + NADPH + H+ (R00941, EC 1.5.1.6). Catalysed by formyltetrahydrofolate dehydrogenase: 122627706.
  10-Formyltetrahydrofolate <=> Tetrahydrofolate. 10-Formyltetrahydrofolate + 5'-Phosphoribosylglycinamide <=> Tetrahydrofolate + 5'-Phosphoribosyl-N-formylglycinamide (R04325, EC 2.1.2.2). Catalysed by phosphoribosylamine--glycine ligase / phosphoribosylglycinamide formyltransferase / phosphoribosylformylglycinamidine cyclo-ligase: Gart.
  10-Formyltetrahydrofolate <=> Tetrahydrofolate. 10-Formyltetrahydrofolate + 1-(5'-Phosphoribosyl)-5-amino-4-imidazolecarboxamide <=> Tetrahydrofolate + 1-(5'-Phosphoribosyl)-5-formamido-4-imidazolecarboxamide (R04560, EC 2.1.2.3). Catalysed by phosphoribosylaminoimidazolecarboxamide formyltransferase / IMP cyclohydrolase: 122631598.
  Glycine + S-Adenosyl-L-methionine => Sarcosine + S-Adenosyl-L-homocysteine. S-Adenosyl-L-methionine + Glycine <=> S-Adenosyl-L-homocysteine + Sarcosine (R00367, EC 2.1.1.20). Catalysed by glycine N-methyltransferase: Gnmt (122631351).
  L-Homocysteine => L-Methionine. S-Methyl-L-methionine + L-Homocysteine <=> 2 L-Methionine (R11063, EC 2.1.1.10). Catalysed by homocysteine S-methyltransferase: 122627717.
  Folate => Tetrahydrofolate. Tetrahydrofolate + 2 NAD+ <=> Folate + 2 NADH + 2 H+ (R00937, EC 1.5.1.3). Catalysed by dihydrofolate reductase: Dhfr.
  Folate => Tetrahydrofolate. Tetrahydrofolate + 2 NADP+ <=> Folate + 2 NADPH + 2 H+ (R00940, EC 1.5.1.3). Catalysed by dihydrofolate reductase: Dhfr.
  Folate <=> Dihydrofolate. Dihydrofolate + NAD+ <=> Folate + NADH + H+ (R02235, EC 1.5.1.3). Catalysed by dihydrofolate reductase: Dhfr.
  Folate <=> Dihydrofolate. Dihydrofolate + NADP+ <=> Folate + NADPH + H+ (R02236, EC 1.5.1.3). Catalysed by dihydrofolate reductase: Dhfr.

[Other genes on the map]
  ppl (122633501): glycine cleavage system H protein [K02437]
  122634052: glycine dehydrogenase (decarboxylating), mitochondrial [K00281; EC 1.4.4.2]
  122635787: dihydrolipoyl dehydrogenase, mitochondrial [K00382; EC 1.8.1.4]

Name of this pathway: One carbon pool by folate - Vespula pensylvanica (western yellowjacket)
KEGG pathway vps00670
Class: Metabolism > Metabolism of cofactors and vitamins

[Modules complete in this genome]
  Methionine degradation (M00035)
  C1-unit interconversion, eukaryotes (M00141)
  Cysteine biosynthesis, homocysteine + serine => cysteine (M00338)
  Glycine cleavage system (M00621)
